Organism: Penicillium nordicum. Proteins placed by automatic annotation (unreviewed entries).

Other members. Genes: ACN38_g5737 (A0A0M8P1P4)

Pathway: L-alanine degradation via transaminase pathway (amino-acid degradation) in Penicillium nordicum.
